A KEGG organism pathway
Organism: Flagellimonas maritima (Prokaryotes > Bacteria > Bacteroidota > Flagellimonas)
The steps and any description are KEGG's general ones. This genome's genes are matched to them by orthology.

Reactions:
L-Ornithine <=> D-Ornithine (R00672, EC 5.1.1.12). Catalysed by ornithine racemase: HME9304_00729.
Links L-2,4-Diaminobutanoate and 1,3-Diaminopropane. L-2,4-Diaminobutanoate <=> 1,3-Diaminopropane + CO2 (R07650, EC 4.1.1.86). Catalysed by L-2,4-diaminobutyrate decarboxylase: HME9304_00107.

The pathway described above: Biosynthesis of various siderophores - Flagellimonas maritima
KEGG pathway spon00975
Class: Metabolism > Biosynthesis of other secondary metabolites
